Clusters of the STRING functional association network
Organism: Ornithorhynchus anatinus

Mixed, incl. Protein-cysteine S-myristoyltransferase activity, and Glycolipid transfer protein (GLTP): F7F448_ORNAN, RSPRY1-2, F6TTH3_ORNAN, TPRA1, CKAP4, RSPRY1-3, ZDHHC2, MTURN, PLEKHA8, FKBP14, SLC17A5, SNX20, ARL2BP, RSPRY1, THUMPD3, ZDHHC15, F6V706_ORNAN, SETD5, RCBTB1, F6SSC2_ORNAN, K7E861_ORNAN, PLEKHA8-2
Mixed, incl. Protein targeting to Golgi apparatus, and Coiled-coil domain-containing protein 106: TPRA1, CKAP4, ZDHHC2, SLC17A5, ZDHHC15, RCBTB1, F6SSC2_ORNAN, K7E861_ORNAN
Mixed, incl. BART domain, and Metamorphosis: RSPRY1-2, RSPRY1-3, PLEKHA8, FKBP14, SNX20, ARL2BP, RSPRY1
Mixed, incl. RUNX1 regulates transcription of genes involved in differentiation of HSCs, and ETS family: FOXP2, LHX9, ELK4, RUNX1, MYB, LHX2, F6Y2F7_ORNAN, GATA6, LDB2, GATA5, ZFHX3, ERG, ETS2, LYL1, LMO2, PAX5, LDB1, NKX3-1, RUNX2, TRPS1, F7EZ39_ORNAN, GATA1, F7D5K4_ORNAN, PPM1D, LMCD1, ETS1, TBX21, F6ZBW1_ORNAN, FOXP1, FOXP3, LMO1, TCF3, F7BD50_ORNAN, FOXA2, GATA3, F7D145_ORNAN, F7EQV2_ORNAN, NKX2-6, TAL1, TBR1, K7ECF9_ORNAN, FOXP4, FLI1, RUNX3, GATA2, K7EHU4_ORNAN, K7EHW0_ORNAN, LMO3
Zinc finger, GATA-type, and RUNX1 regulates transcription of genes involved in differentiation of HSCs: LHX9, LHX2, F6Y2F7_ORNAN, GATA6, LDB2, GATA5, LYL1, LMO2, LDB1, NKX3-1, TRPS1, GATA1, LMCD1, LMO1, TCF3, FOXA2, GATA3, NKX2-6, TAL1, K7ECF9_ORNAN, GATA2, K7EHU4_ORNAN, LMO3
Mixed, incl. LIM interaction domain, and Primitive erythrocyte differentiation: LHX9, LHX2, F6Y2F7_ORNAN, LDB2, LYL1, LMO2, LDB1, GATA1, LMO1, TCF3, TAL1, GATA2
Mixed, incl. Primitive erythrocyte differentiation, and LIM interaction domain: F6Y2F7_ORNAN, LMO2, LDB1, GATA1, TCF3, TAL1
Zinc finger binding to DNA consensus sequence [AT]GATA[AG], and Primitive streak formation: GATA5, NKX3-1, TRPS1, FOXA2, GATA3, NKX2-6
Mixed, incl. ETS family, and Runt domain: FOXP2, ELK4, RUNX1, MYB, ZFHX3, ERG, ETS2, PAX5, RUNX2, F7EZ39_ORNAN, F7D5K4_ORNAN, PPM1D, ETS1, TBX21, FOXP1, FOXP3, F7BD50_ORNAN, F7D145_ORNAN, F7EQV2_ORNAN, TBR1, FOXP4, FLI1, RUNX3, K7EHW0_ORNAN
Mixed, incl. Pointed domain, and Transcriptional regulation of granulopoiesis: ELK4, RUNX1, MYB, ZFHX3, ERG, ETS2, PAX5, F7EZ39_ORNAN, F7D5K4_ORNAN, PPM1D, ETS1, TBX21, F7BD50_ORNAN, F7EQV2_ORNAN, FLI1, RUNX3
Mixed, incl. Transforming protein C-ets, and Runt domain: ELK4, RUNX1, ZFHX3, ETS2, PAX5, F7D5K4_ORNAN, PPM1D, ETS1, TBX21, F7BD50_ORNAN, RUNX3
Mixed, incl. Runx inhibition domain, and Core binding factor beta subunit: RUNX1, PPM1D, TBX21, F7BD50_ORNAN, RUNX3
Transcriptional regulation of granulopoiesis: MYB, ERG, F7EZ39_ORNAN, F7EQV2_ORNAN, FLI1
Synthesis of PIPs in the nucleus, and NFAT protein binding: RUNX2, FOXP3, F7D145_ORNAN, FOXP4, K7EHW0_ORNAN
Myogenesis, and NGF-stimulated transcription: MEF2A, RUNX1T1, MYOG, ID2, F6UB04_ORNAN, TCF4, NEUROD1, MYF5, MYF6, TCF12, MEF2B, MEF2C, ID3, ASCL1, MEF2D, TCF3-2
MADS MEF2-like, and Regulation of muscle atrophy: MEF2A, MYOG, MEF2B, MEF2C, MEF2D
NGF-stimulated transcription, and Helix-loop-helix DNA-binding domain: ID2, F6UB04_ORNAN, TCF4, ID3, ASCL1
Mixed, incl. Deactivation of the beta-catenin transactivating complex, and Regulation of female gonad development: FOXL2, POU3F4, F7AI89_ORNAN, SOX3, F6TBC3_ORNAN, F7A471_ORNAN, SOX2, THG1L, F6XAK9_ORNAN, NR5A2, SOX9, F6Q9C8_ORNAN, CCDC54, SALL4, F6ZLY6_ORNAN, F7DGV9_ORNAN, SOX1, ZFPM2, POU5F1, F7G0H6_ORNAN, SOX5, GATA4, SOX13, WT1, F7G9V2_ORNAN, PAX3, FOXB2, SOX30, SOX6, K7EAJ5_ORNAN, K7EC10_ORNAN, K7EDR8_ORNAN
Mixed, incl. Deactivation of the beta-catenin transactivating complex, and Visceral serous pericardium development: FOXL2, POU3F4, F7AI89_ORNAN, SOX3, F7A471_ORNAN, SOX2, F6XAK9_ORNAN, NR5A2, SOX9, F6Q9C8_ORNAN, SALL4, F6ZLY6_ORNAN, F7DGV9_ORNAN, SOX1, POU5F1, F7G0H6_ORNAN, SOX5, SOX13, WT1, PAX3, FOXB2, SOX6, K7EAJ5_ORNAN
Mixed, incl. Visceral serous pericardium development, and POU domain: FOXL2, POU3F4, F7AI89_ORNAN, SOX3, F7A471_ORNAN, SOX2, F6XAK9_ORNAN, NR5A2, SOX9, SALL4, F6ZLY6_ORNAN, F7DGV9_ORNAN, SOX1, POU5F1, WT1, PAX3, K7EAJ5_ORNAN
Mixed, incl. Renal vesicle induction, and Visceral serous pericardium development: FOXL2, F7AI89_ORNAN, SOX3, F7A471_ORNAN, SOX9, WT1, PAX3
Mixed, incl. POU domain, and HMG-box domain: POU3F4, SOX2, F6XAK9_ORNAN, SALL4, F7DGV9_ORNAN, SOX1, POU5F1
mRNA decay by 5 to 3 exoribonuclease, and NUDIX domain: NUDT3, PATL2, C5H19orf54, ZFP36L2, LSM1, DDX6, F7FUC3_ORNAN, LSM2, F6X663_ORNAN, XRN1, F7C2P5_ORNAN, F7C2N7_ORNAN, NUDT18, LSM4, LSM7, NUDT9, F7B3B7_ORNAN, PATL1, DCP2, F7FGT6_ORNAN, LSM3, EDC4, NUDT19, F6S6K8_ORNAN, LSM8, LSM5, F7EHZ6_ORNAN, NUDT5, F6QZW0_ORNAN, F6UFP8_ORNAN, DCP1A, K7EB97_ORNAN, DDX23, EDC3, NUDT7
Positive regulation of mesenchymal stem cell differentiation, and Spinal cord oligodendrocyte cell differentiation: F7G0H6_ORNAN, SOX5, SOX13, FOXB2, SOX6
mRNA decay by 5 to 3 exoribonuclease, and Coenzyme A catabolic process: NUDT3, PATL2, C5H19orf54, ZFP36L2, LSM1, DDX6, LSM2, XRN1, F7C2P5_ORNAN, F7C2N7_ORNAN, LSM4, LSM7, PATL1, DCP2, F7FGT6_ORNAN, LSM3, EDC4, NUDT19, F6S6K8_ORNAN, LSM8, LSM5, F6QZW0_ORNAN, F6UFP8_ORNAN, DCP1A, K7EB97_ORNAN, EDC3, NUDT7
Mixed, incl. Bundle of His development, and Urinary bladder development: F6TBC3_ORNAN, ZFPM2, GATA4, K7EC10_ORNAN, K7EDR8_ORNAN
Mixed, incl. Regulation of beta-cell development, and Spinal cord motor neuron differentiation: LHX4, ATOH7, NKX2-2, INSM1, GBX2, F7FRI1_ORNAN, NEUROG1, F7AVX5_ORNAN, TAL2, MYT1, ALX3, F6PLT2_ORNAN, NKX6-1, VSX1, POU4F2, F7E1J6_ORNAN, TLX1, ISL2, DRGX, F7CAM9_ORNAN, UNCX, BARHL2, FERD3L, ISL1, NEUROD4, EBF3, OLIG3, F6YEA6_ORNAN, F7EYV7_ORNAN, F6VF87_ORNAN, LMX1A
Mixed, incl. Visceral motor neuron differentiation, and Found in Pit-Oct-Unc transcription factors: LHX4, ATOH7, ALX3, F6PLT2_ORNAN, VSX1, POU4F2, F7E1J6_ORNAN, TLX1, ISL2, DRGX, F7CAM9_ORNAN, UNCX, BARHL2, FERD3L, ISL1, F7EYV7_ORNAN, LMX1A
Mixed, incl. Insulin gene enhancer protein ISL-1/2-like, and Found in Pit-Oct-Unc transcription factors: LHX4, ATOH7, ALX3, VSX1, POU4F2, ISL2, DRGX, F7CAM9_ORNAN, UNCX, BARHL2, FERD3L, ISL1
Mixed, incl. Insulin gene enhancer protein ISL-1/2-like, and Positive regulation of axon guidance: LHX4, ATOH7, VSX1, POU4F2, ISL2, BARHL2, ISL1
mRNA decay by 5 to 3 exoribonuclease: PATL2, C5H19orf54, LSM1, DDX6, LSM2, XRN1, F7C2P5_ORNAN, F7C2N7_ORNAN, LSM4, LSM7, PATL1, DCP2, F7FGT6_ORNAN, LSM3, EDC4, F6S6K8_ORNAN, LSM8, LSM5, F6QZW0_ORNAN, DCP1A, K7EB97_ORNAN, EDC3
Mixed, incl. Pulmonary valve formation, and Negative regulation of smoothened signaling pathway involved in ventral spinal cord patterning: F6PLT2_ORNAN, F7E1J6_ORNAN, TLX1, F7EYV7_ORNAN, LMX1A
Methylguanosine-cap decapping: DDX6, XRN1, PATL1, DCP2, F7FGT6_ORNAN, EDC4, F6S6K8_ORNAN, F6QZW0_ORNAN, DCP1A, EDC3
Regulation of beta-cell development, and Myelin transcription factor 1: NKX2-2, INSM1, F7FRI1_ORNAN, NEUROG1, F7AVX5_ORNAN, MYT1, NKX6-1, NEUROD4, OLIG3, F6YEA6_ORNAN, F6VF87_ORNAN
Regulation of beta-cell development: NKX2-2, INSM1, F7FRI1_ORNAN, NEUROG1, NKX6-1, OLIG3
Deadenylation-independent decapping of nuclear-transcribed mRNA, and Viral genome packaging: DDX6, DCP2, F7FGT6_ORNAN, EDC4, F6QZW0_ORNAN
Mixed, incl. Homeodomain, and EYA domain: PAX4, MSX2, PHACTR4, DLX6, IRX2, IRX1, EYA4, PAX1, MEOX2, DACH2, BARX1, LHX6, F7DSP7_ORNAN, SIX2, F6PPF5_ORNAN, ANHX, LOC100083755, FOXF1, KLF11, DLX1, DLX2, GSX1, EYA3, EYA2, EYA1, LHX8, F7EE75_ORNAN, F7E5P2_ORNAN, PAX9, F7BFB9_ORNAN, F6W506_ORNAN, F7ADJ5_ORNAN, F7ADI5_ORNAN, MSX1, IRX4, K7EF82_ORNAN, SIX4
Mixed, incl. Transcriptional regulator, SIX1, N-terminal SD domain, and Paired DNA-binding domain: PAX4, PHACTR4, EYA4, PAX1, MEOX2, DACH2, SIX2, F6PPF5_ORNAN, ANHX, KLF11, EYA3, EYA2, EYA1, F7EE75_ORNAN, F7E5P2_ORNAN, PAX9, F7BFB9_ORNAN, F6W506_ORNAN, F7ADJ5_ORNAN, K7EF82_ORNAN, SIX4
Mixed, incl. EYA domain, and Transcriptional regulator, SIX1, N-terminal SD domain: EYA4, DACH2, SIX2, F6PPF5_ORNAN, EYA3, EYA2, EYA1, F7E5P2_ORNAN, F7BFB9_ORNAN, F6W506_ORNAN, K7EF82_ORNAN, SIX4
EYA domain, and Transcriptional regulator, SIX1, N-terminal SD domain: SIX2, EYA3, EYA2, F7BFB9_ORNAN, F6W506_ORNAN, SIX4
